One subsystem of AGORA2 Campylobacter hominis ATCC BAA 381, a genome-scale metabolic model of Campylobacter hominis ATCC BAA 381, version 2.01: 14 reactions and 11 genes.

reaction | equation | compartment | EC | gene rule | PMID
Methyltransferase | 5 Methyltetrahydropteroyltri L glutamate + S-Adenosyl-L-homocysteine + proton ⇌ S-Adenosyl-L-methionine + Tetrahydropteroyltri L glutamate | cytosol | 2.1.1.- | 6666666.58932.peg.1163 | -
homoserine O-trans-acetylase | Acetyl-CoA + L-homoserine ⇌ O-Acetyl-L-homoserine + Coenzyme A | cytosol | 2.3.1.31 | 360107.7.872.peg | -
O-acetylhomoserine (thiol)-lyase | O-Acetyl-L-homoserine + Hydrogen sulfide → Acetate + proton + L-homocysteine | cytosol | 2.5.1.49 | 360107.7.855.peg | -
O-Acetyl-L-homoserine acetate-lyase | O-Acetyl-L-homoserine + Reduced thioredoxin + thiosulfate(2-) ⇌ Acetate + proton + L-homocysteine + Sulfite + Oxidized thioredoxin | cytosol | 2.5.1.49 | 6666666.58932.peg.887 | -
cysteine synthase (Thiosulfate) | O-Acetyl-L-serine + Reduced thioredoxin + thiosulfate(2-) ⇌ Acetate + L-cysteine + proton + Sulfite + Oxidized thioredoxin | cytosol | 2.5.1.47 | 6666666.58932.peg.885 | -
L-methionine-S-oxide reductase, reversible | L-Methionine Sulfoxide + Reduced thioredoxin ⇌ Water + L-methionine + Oxidized thioredoxin | cytosol | 1.8.4.13, 1.8.4.14 | 6666666.58932.peg.1079 | -
Methionine Adenosyltransferase | ATP + Water + L-methionine → S-Adenosyl-L-methionine + hydrogenphosphate + Diphosphate | cytosol | 2.5.1.6 | 6666666.58932.peg.1096 | -
5-MethyltetrahydrofolateL-homocysteine S-methyltransferase | 5-Methyltetrahydrofolate + L-homocysteine ⇌ proton + L-methionine + 5,6,7,8-Tetrahydrofolate | cytosol | 2.1.1.13 | - | -
Cystathionine Beta-Synthase | L-homocysteine + L-serine → L-cystathionine + Water | cytosol | 4.2.1.22 | 360107.7.853_5.peg | -
5 methyltetrahydropteroyltriglutamate homocysteine S methyltransferase | 5 Methyltetrahydropteroyltri L glutamate + L-homocysteine → L-methionine + Tetrahydropteroyltri L glutamate | cytosol | 2.1.1.14 | 360107.7.1124_18.peg | -
S-ribosylhomocysteine cleavage enzyme | S-Ribosyl-L-homocysteine → 4,5-dihydroxy-2,3-pentanedione + L-homocysteine | cytosol | 4.4.1.21 | 6666666.58932.peg.547 | -
Serine acetyltransferase (EC 2.3.1.30) | Acetyl-CoA + L-serine → O-Acetyl-L-serine + Coenzyme A | cytosol | 2.3.1.30 | 360107.7.889_1.peg | -
cysteine synthase | O-Acetyl-L-serine + Hydrogen sulfide → Acetate + L-cysteine + proton | cytosol | 2.5.1.47 | 360107.7.853_5.peg | -
O-succinylhomoserine lyase (H2S), irreversible | Hydrogen sulfide + O-Succinyl-L-homoserine → proton + L-homocysteine + Succinate | cytosol | 4.2.99.9 | 6666666.58932.peg.887 | -

Subsystem: Methionine and cysteine metabolism